Organism: Achromobacter insolitus. Proteins placed by automatic annotation (unreviewed entries).

Sub-pathway: 2,5-dioxopentanoate from D-glucarate
Step 2 of 2: 5-dehydro-4-deoxyglucarate dehydratase (EC 4.2.1.41). Genes: LMG6000_00355 (A0A6S7EZB8)
  5-dehydro-4-deoxy-D-glucarate + H(+) = 2,5-dioxopentanoate + CO2 + H2O [RHEA:24608]

Pathway: D-glucarate degradation (carbohydrate acid metabolism) in Achromobacter insolitus.
